A KEGG organism pathway
Organism: Siniperca chuatsi (mandarin fish) (Eukaryotes > Animals > Fishes > other Teleostei)
The steps and any description are KEGG's general ones. This genome's genes are matched to them by orthology.

## Reactions
- 2-trans,6-trans-Farnesal => Farnesoic acid. 2-trans,6-trans-Farnesal + NAD+ + H2O <=> Farnesoic acid + NADH + H+ (R08146, EC 1.2.1.3). Catalysed by aldehyde dehydrogenase (NAD+): aldh16a1 (122868394), 122878954, 122878955, 122880938, aldh3a2b (122888586).
- Cholesterol => 7-Dehydrocholesterol. Cholesterol + Oxygen + NADH + H+ <=> 7-Dehydrocholesterol + NAD+ + 2 H2O (R11007, EC 1.14.19.21). Catalysed by cholesterol 7-desaturase: zgc:92275 (122865580).
- Cholesterol => 7-Dehydrocholesterol. Cholesterol + Oxygen + NADPH + H+ <=> 7-Dehydrocholesterol + NADP+ + 2 H2O (R11008, EC 1.14.19.21). Catalysed by cholesterol 7-desaturase: zgc:92275.

Name of this pathway: Insect hormone biosynthesis - Siniperca chuatsi (mandarin fish)
KEGG pathway schu00981
Class: Metabolism > Metabolism of terpenoids and polyketides
